Phytohormone action > signalling peptides > CRP (cysteine-rich-peptide) category > RALF/RALFL-peptide activity > receptor CrRLK1L chaperone (LLG)
Oryza sativa ssp. japonica, MapMan bin assignment (PLAZA 5.0)

Identifier: 11.10.2.4.3
Parent bin: Phytohormone action > signalling peptides > CRP (cysteine-rich-peptide) category > RALF/RALFL-peptide activity

Genes assigned to this bin (6):
LOC9268117, LOC4329595, LOC4336303, LOC4346654, Os06g0303800, LOC4330560
